Organism: Oryza brachyantha
Source: MapMan bin assignment (PLAZA 5.0)

Genes assigned to this bin (1):
- OB10G17320

MapMan bin: Cellular respiration > oxidative phosphorylation > cytochrome c reductase complex > component QCR6
Identifier: 2.4.3.5
Parent bin: Cellular respiration > oxidative phosphorylation > cytochrome c reductase complex
